L-methionine biosynthesis via salvage pathway in Danionella cerebrum

Class: Amino-acid biosynthesis. Proteins placed by automatic annotation (unreviewed entries).

Sub-pathway: L-methionine from S-methyl-5-thio-alpha-D-ribose 1-phosphate
Step 1 of 6: S-methyl-5-thioribose-1-phosphate isomerase (EC 5.3.1.23). Genes: MRI1 (DNTS_030169, A0A553Q815)
  5-(methylsulfanyl)-alpha-D-ribose 1-phosphate = 5-(methylsulfanyl)-D-ribulose 1-phosphate [RHEA:19989]
Step 2 of 6: methylthioribulose 1-phosphate dehydratase (EC 4.2.1.109). Genes: APIP (DNTS_013286, A0A553RQG9)
  5-(methylsulfanyl)-D-ribulose 1-phosphate = 5-methylsulfanyl-2,3-dioxopentyl phosphate + H2O [RHEA:15549]
Step 3 of 6: acireductone synthase (EC 3.1.3.77). Genes: ENOPH1 (DNTS_032509, A0A553PZY7)
  5-methylsulfanyl-2,3-dioxopentyl phosphate + H2O = 1,2-dihydroxy-5-(methylsulfanyl)pent-1-en-3-one + phosphate [RHEA:21700]
Step 5 of 6: acireductone dioxygenase (Fe(2+)-requiring) (EC 1.13.11.54); acireductone dioxygenase (Ni(2+)-requiring) (EC 1.13.11.53). Genes: ADI1 (DNTS_024390, A0A553RKE2)
  1,2-dihydroxy-5-(methylsulfanyl)pent-1-en-3-one + O2 = 4-methylsulfanyl-2-oxobutanoate + formate + 2 H(+) [RHEA:24504]
  1,2-dihydroxy-5-(methylsulfanyl)pent-1-en-3-one + O2 = 3-(methylsulfanyl)propanoate + CO + formate + 2 H(+) [RHEA:14161]
